Organism: Triticum aestivum
Source: MapMan bin assignment (PLAZA 5.0)

Genes assigned to this bin (6):
LOC123062445, LOC123071229, LOC123079585, LOC123088194, LOC123150700, LOC123169920

MapMan bin: Cell cycle organisation > mitosis and meiosis > sister chromatid separation > spindle assembly checkpoint machinery > checkpoint protein (TANMEI)
Identifier: 13.3.4.5.7
Parent bin: Cell cycle organisation > mitosis and meiosis > sister chromatid separation > spindle assembly checkpoint machinery
